Hydrolases: acting on carbon-sulfur bonds (EC 3.13) in the metabolic network rhea_PSEAE of Pseudomonas aeruginosa (strain ATCC 15692 / DSM 22644 / CIP 104116 / JCM 14847 / LMG 12228 / 1C / PRS 101 / PAO1)

- adenosylhomocysteinase: S-adenosyl-L-homocysteine + H2O <=> adenosine + L-homocysteine [generic compartment 1]. Genes: sahH. EC 3.13.2.1
